EMBL GEMs Rhizobium rubi NBRC 13261: Aromatic Compounds Degradation, B Ketoadipate pathway
Organism: Rhizobium rubi NBRC 13261
7 reactions and 9 genes.
The model file names no subsystems; reactions are grouped by the subsystem or pathway that their identifiers have in BiGG, VMH, KEGG or MetaCyc, so a group may be only a fragment of its pathway.

- 4-Hydroxybenzoate + H+ + NADPH + O2 → H2O + NADP+ + 3,4-Dihydroxybenzoate in the cytosol. 4 hydroxybenzoate NADPHoxygen oxidoreductase  3 hydroxylating (EC 1.14.13.33), encoded by WP_045229323.1.
- O2 + 3,4-Dihydroxybenzoate → 2 H+ + Cis,cis-Butadiene-1,2,4-tricarboxylate in the cytosol. Protocatechuate 3 4 dioxygenase (EC 1.13.11.3), encoded by WP_045229327.1 and WP_045229328.1.
- H+ + Cis,cis-Butadiene-1,2,4-tricarboxylate → 4-Carboxymuconolactone in the cytosol. MUCCY kt (EC 5.5.1.2), encoded by WP_045229329.1.
- H+ + 4-Carboxymuconolactone → CO2 + 5-Oxo-4,5-dihydrofuran-2-acetate in the cytosol. 4CMLCL kt (EC 4.1.1.44), encoded by WP_045229326.1.
- H2O + 5-Oxo-4,5-dihydrofuran-2-acetate → H+ + 3-Oxoadipate in the cytosol. 3-oxoadipate enol-lactone hydrolase (EC 3.1.1.24), encoded by WP_045229325.1.
- Succinyl-CoA + 3-Oxoadipate → 3-Oxoadipyl-CoA + Succinate in the cytosol. 3-oxoadipate CoA-transferase (EC 2.8.3.6), encoded by WP_045229319.1 and WP_045229320.1.
- 3-Dehydroshikimate → H2O + 3,4-Dihydroxybenzoate in the cytosol. Dehydroshikimate dehydratase (EC 4.2.1.118), encoded by WP_045231667.1.